Pathway: SNARE interactions in vesicular transport - Theropithecus gelada (gelada)
KEGG pathway tge04130
Organism: Theropithecus gelada (gelada) (Eukaryotes > Animals > Mammals > Primates)
Genes are placed on KEGG's reference pathway by orthology. The organism may not use every step.
Class: Genetic Information Processing > Folding, sorting and degradation

Interactions and regulation (reference wiring, genes placed by orthology)
  Key: -> activation, -| inhibition, => induced expression, =| repressed expression, --- binding, -+- dissociation, ..> indirect effect, -/- lost interaction, ... state change.
  VAMP1/VAMP2/VAMP3 -> the complex of SNAP23 + STX1A group (STX1A, STX3, STX1B, STX2, STX4)
  VAMP4 -> the complex of SNAP23 + STX1A group
  VAMP4 -> the complex of STX16 + STX6 + VTI1B/VTI1A
  YKT6 -> the complex of VTI1B/VTI1A + STX8 + STX7
  BET1L/BET1 -> the complex of SEC22B + GOSR2 + STX5
  SEC22B -> the complex of BNIP1 + USE1 + STX18

Genes
  STX1A (112621004): syntaxin 1A [K04560]
  STX3 (112605785): syntaxin 1B/2/3 [K08486]
  STX1B (112614269): syntaxin 1B/2/3 [K08486]
  STX2 (112634700): syntaxin 1B/2/3 [K08486]
  STX19 (112618961): syntaxin 11 [K08487]
  STX11 (112622053): syntaxin 11 [K08487]
  STX7 (112622324): syntaxin-7 isoform X1 [K08488]
  STX16 (112632816): syntaxin 16 [K08489]
  STX5 (112606082): syntaxin 5 [K08490]
  STX17 (112608367): syntaxin-17 [K08491]
  STX18 (112624221): syntaxin 18 [K08492]
  VTI1B (112629217): vesicle transport through interaction with t-SNAREs 1 [K08493]
  VTI1A (112631177): vesicle transport through interaction with t-SNAREs 1 [K08493]
  GOSR1 (112609006): Golgi SNAP receptor complex member 1 [K08495]
  GOSR2 (112609707): Golgi SNAP receptor complex member 2 [K08496]
  BNIP1 (112626094): protein transport protein SEC20 [K08497]
  STX6 (112619468): syntaxin 6 [K08498]
  STX8 (112610051): syntaxin 8 [K08501]
  BET1L (112606039): blocked early in transport 1 [K08504]
  BET1 (112621072): blocked early in transport 1 [K08504]
  USE1 (112612596): unconventional SNARE in the endoplasmic reticulum protein 1 [K08507]
  SNAP23 (112628083): synaptosomal-associated protein 23 isoform X1 [K08508]
  SNAP29 (112632799): synaptosomal-associated protein 29 [K08509]
  VAMP1 (112634109): vesicle-associated membrane protein 1 [K08510]
  VAMP8 (112605108): vesicle-associated membrane protein 8 [K08512]
  VAMP4 (112610976): vesicle-associated membrane protein 4 [K08513]
  VAMP5 (112605106): vesicle-associated membrane protein 5 [K08514]
  VAMP7 (112616204): vesicle-associated membrane protein 7 [K08515]
  YKT6 (112621752): synaptobrevin homolog YKT6 isoform X1 [K08516]
  SEC22B (112618664): vesicle transport protein SEC22 [K08517]
  STX4 (112614213): syntaxin-4 isoform X1 [K13502]
  VAMP2 (112608940): vesicle-associated membrane protein 2 isoform X1 [K13504]
  VAMP3 (112612908): vesicle-associated membrane protein 3 [K13505]
